Organism: Physcomitrium patens
Source: MapMan bin assignment (PLAZA 5.0)

Genes assigned to this bin (3):
- LOC112274494 (cyclin-dependent kinase C-2)
- LOC112275127 (cyclin-dependent kinase C-2)
- LOC112295333 (cyclin-dependent kinase C-2)

MapMan bin: RNA biosynthesis > RNA polymerase II-dependent transcription > RNA polymerase-II phosphorylation/dephosphorylation > CTDK-I protein kinase complex > catalytic component CDKC-1/CTK1
Identifier: 15.3.2.1.1
Parent bin: RNA biosynthesis > RNA polymerase II-dependent transcription > RNA polymerase-II phosphorylation/dephosphorylation > CTDK-I protein kinase complex
